1-deoxy-D-xylulose 5-phosphate biosynthesis in Phocoenobacter uteri

Class: Metabolic intermediate biosynthesis. Proteins placed by automatic annotation (unreviewed entries).

Sub-pathway: 1-deoxy-D-xylulose 5-phosphate from D-glyceraldehyde 3-phosphate and pyruvate
Step 1 of 1: 1-deoxy-D-xylulose-5-phosphate synthase (EC 2.2.1.7). Genes: dxs (NCTC12872_01723, A0A379CC16)
  D-glyceraldehyde 3-phosphate + pyruvate + H(+) = 1-deoxy-D-xylulose 5-phosphate + CO2 [RHEA:12605]
